Alanine, aspartate and glutamate metabolism in Canis familiaris
Subsystem of Path2Models BMID000000141291, a genome-scale metabolic model of Canis familiaris. It holds 35 reactions and 34 genes.
The model assigns no subsystems; reactions are grouped by the KEGG pathway of their KEGG reaction, so a group may be only a fragment of its pathway. Arrows are two-way because the pipeline did not curate directions.

1. 5-phosphoribosylamine:diphosphate phospho-alpha-D-ribosyltransferase (glutamate-amidating), EC 2.4.2.14
   H2O + L-glutamine zwitterion + 5-phosphoribosyl diphosphate <=> diphosphate(3-) + 5-phosphonato-D-ribosylaminium(1-) + L-glutamate  (intracellular)
   Genes: PPAT

2. hydrogen-carbonate:L-glutamine amido-ligase (ADP-forming, carbamate-phosphorylating), EC 6.3.5.5
   H2O + 2 ATP + L-glutamine zwitterion + bicarbonate <=> 2 H(+) + carbamoyl phosphate(2-) + 2 ADP + L-glutamate + phosphate  (intracellular)
   Genes: CAD

3. carbamoyl-phosphate:L-aspartate carbamoyltransferase, EC 2.1.3.2
   H(+) + N-carbamoyl-L-aspartate(2-) + phosphate <=> carbamoyl phosphate(2-) + L-aspartate(1-)  (intracellular)
   Genes: CAD

4. IMP:L-aspartate ligase (GDP-forming), EC 6.3.4.4
   H(+) + IMP(2-) + L-aspartate(1-) + GTP <=> 2 H(+) + GDP(2-) + N(6)-(1,2-dicarboxylatoethyl)-AMP(4-) + phosphate  (intracellular)
   Genes: ADSS2 or ADSS1

5. N6-(1,2-dicarboxyethyl)AMP AMP-lyase (fumarate-forming), EC 4.3.2.2
   AMP + fumarate(2-) <=> N(6)-(1,2-dicarboxylatoethyl)-AMP(4-)  (intracellular)
   Genes: ADSL

6. N-Acetyl-L-aspartate amidohydrolase, EC 3.5.1.15
   H2O + N-acetyl-L-aspartate(2-) <=> acetate + L-aspartate(1-)  (intracellular)
   Genes: ASPA

7. L-aspartate:L-glutamine amido-ligase (AMP-forming), EC 6.3.5.4
   H2O + ATP + L-glutamine zwitterion + L-aspartate(1-) <=> H(+) + diphosphate(3-) + AMP + L-asparagine zwitterion + L-glutamate  (intracellular)
   Genes: ASNS

8. L-aspartate:ammonia ligase (AMP-forming), EC 6.3.1.1, 6.3.5.4
   H(+) + diphosphate(3-) + AMP + L-asparagine zwitterion <=> NH4(+) + ATP + L-aspartate(1-)  (intracellular)
   Genes: ASNS

9. L-Aspartic acid:oxygen oxidoreductase (deaminating), EC 1.4.3.15, 1.4.3.16, 1.4.3.2
   H2O + dioxygen + L-aspartate(1-) <=> NH4(+) + hydrogen peroxide + oxaloacetate  (intracellular)
   Genes: LOC482436 or IL4I1

10. 2-oxosuccinamate amidohydrolase, EC 3.5.1.-, 3.5.1.3
   H2O + 2-oxosuccinamate <=> NH4(+) + oxaloacetate  (intracellular)
   Genes: NIT2

11. D-Aspartate:oxygen oxidoreductase (deaminating), EC 1.4.3.1, 1.4.3.15
   H2O + dioxygen + D-aspartate(1-) <=> NH4(+) + hydrogen peroxide + oxaloacetate  (intracellular)
   Genes: DDO

12. L-glutamate:NAD+ oxidoreductase (deaminating), EC 1.4.1.2, 1.4.1.3, 1.4.1.4
   H2O + NAD(+) + L-glutamate <=> H(+) + NADH(2-) + NH4(+) + 2-oxoglutarate  (intracellular)
   Genes: GLUD1

13. L-Aspartate:2-oxoglutarate aminotransferase, EC 2.6.1.1
   oxaloacetate + L-glutamate <=> 2-oxoglutarate + L-aspartate(1-)  (intracellular)
   Genes: GOT2 or GOT1 or GPT2 or GPT

14. L-Alanine:2-oxoglutarate aminotransferase, EC 2.6.1.2
   pyruvate + L-glutamate <=> 2-oxoglutarate + L-alanine zwitterion  (intracellular)
   Genes: GPT2 or GPT or AGXT or AGXT or AGXT2 or GOT2 or GOT1

15. L-Glutamate:NADP+ oxidoreductase (deaminating), EC 1.4.1.13, 1.4.1.2, 1.4.1.3, 1.4.1.4
   H2O + NADP(+) + L-glutamate <=> H(+) + NH4(+) + 2-oxoglutarate + NADPH  (intracellular)
   Genes: GLUD1

16. 4-aminobutanoate:2-oxoglutarate aminotransferase, EC 2.6.1.19
   4-oxobutanoate + L-glutamate <=> 4-aminobutanoate + 2-oxoglutarate  (intracellular)
   Genes: ABAT

17. L-glutamate 1-carboxy-lyase (4-aminobutanoate-forming), EC 4.1.1.15, 4.1.1.19
   H(+) + L-glutamate <=> CO(2) + 4-aminobutanoate  (intracellular)
   Genes: GAD1 or LOC483960 or GAD2

18. 4-aminobutyrate transaminase (pyruvate dependent), EC 2.6.1.-, 2.6.1.96
   4-oxobutanoate + L-alanine zwitterion <=> 4-aminobutanoate + pyruvate  (intracellular)
   Genes: ABAT

19. L-Alanine:glyoxylate aminotransferase, EC 2.6.1.44
   pyruvate + glycine <=> L-alanine zwitterion + glyoxylate  (intracellular)
   Genes: AGXT or AGXT or AGXT2 or GPT2 or GPT

20. L-Alanine:NAD+ oxidoreductase (deaminating), EC 1.4.1.1
   H2O + L-alanine zwitterion + NAD(+) <=> H(+) + NADH(2-) + NH4(+) + pyruvate  (intracellular)
   Genes: AGXT or AGXT or GPT2 or GPT or AGXT2

21. Succinate-semialdehyde:NAD+ oxidoreductase, EC 1.2.1.16, 1.2.1.24
   2 H(+) + NADH(2-) + succinate(2-) <=> 4-oxobutanoate + H2O + NAD(+)  (intracellular)
   Genes: ALDH5A1

22. (S)-1-pyrroline-5-carboxylate:NAD+ oxidoreductase, EC 1.5.1.-, 1.5.1.12
   2 H2O + (S)-1-pyrroline-5-carboxylate + NAD(+) <=> H(+) + NADH(2-) + L-glutamate  (intracellular)
   Genes: ALDH4A1

23. L-Glutamate:ammonia ligase (ADP-forming), EC 6.3.1.2
   H(+) + L-glutamine zwitterion + ADP + phosphate <=> NH4(+) + ATP + L-glutamate  (intracellular)
   Genes: GLUL or GLS2 or GLS

24. L-Glutamine amidohydrolase, EC 1.4.1.13, 1.4.7.1, 3.5.1.2, 3.5.1.38, 4.3.3.6, 6.3.5.4, 6.3.5.5
   H2O + L-glutamine zwitterion <=> NH4(+) + L-glutamate  (intracellular)
   Genes: GLS2 or GLS or GLUL

25. (S)-1-pyrroline-5-carboxylate:NADP+ oxidoreductase, EC 1.5.1.12
   2 H2O + (S)-1-pyrroline-5-carboxylate + NADP(+) <=> H(+) + NADPH + L-glutamate  (intracellular)
   Genes: ALDH4A1

26. L-glutamine:D-fructose-6-phosphate isomerase (deaminating), EC 2.6.1.16
   L-glutamine zwitterion + beta-D-fructofuranose 6-phosphate(2-) <=> 2-ammonio-2-deoxy-D-glucopyranose 6-phosphate(1-) + L-glutamate  (intracellular)
   Genes: GFPT1 or GFPT2 or GNPDA1 or GNPDA2

27. L-glutamate:NAD+ oxidoreductase (transaminating), EC 1.4.1.14
   H(+) + NADH(2-) + 2-oxoglutarate + L-glutamine zwitterion <=> NAD(+) + 2 L-glutamate  (intracellular)
   Genes: GLUD1

28. L-Glutamate:NADP+ oxidoreductase (transaminating), EC 1.4.1.13
   H(+) + 2-oxoglutarate + L-glutamine zwitterion + NADPH <=> NADP(+) + 2 L-glutamate  (intracellular)
   Genes: GLUD1

29. Succinate-semialdehyde:NADP+ oxidoreductase, EC 1.2.1.16, 1.2.1.79
   2 H(+) + succinate(2-) + NADPH <=> 4-oxobutanoate + H2O + NADP(+)  (intracellular)
   Genes: ALDH5A1

30. Carbon-dioxide:ammonia ligase (ADP-forming,carbamate-phosphorylating), EC 6.3.4.16
   3 H(+) + carbamoyl phosphate(2-) + 2 ADP + phosphate <=> CO(2) + NH4(+) + H2O + 2 ATP  (intracellular)
   Genes: CPS1

31. 2-oxoglutaramate amidohydrolase, EC 3.5.1.-, 3.5.1.111, 3.5.1.3, 3.5.1.36
   H2O + 2-oxoglutaramate <=> NH4(+) + 2-oxoglutarate  (intracellular)
   Genes: NIT2

32. L-Asparagine amidohydrolase, EC 3.5.1.1, 3.5.1.38, 3.5.5.4
   NH4(+) + L-aspartate(1-) <=> L-asparagine zwitterion + H2O  (intracellular)
   Genes: ASNS

33. L-alanine:oxaloacetate aminotransferase, EC 2.6.1.12
   pyruvate + L-aspartate(1-) <=> L-alanine zwitterion + oxaloacetate  (intracellular)
   Genes: AGXT or AGXT or GPT2 or GPT or AGXT2

34. L-Citrulline:L-aspartate ligase (AMP-forming), EC 6.3.4.5
   H(+) + diphosphate(3-) + AMP + (N(omega)-L-arginino)succinate(1-) <=> L-citrulline zwitterion + ATP + L-aspartate(1-)  (intracellular)
   Genes: ASS1

35. 2-(Nomega-L-arginino)succinate arginine-lyase (fumarate-forming), EC 4.3.2.1
   L-argininium(1+) + fumarate(2-) <=> (N(omega)-L-arginino)succinate(1-)  (intracellular)
   Genes: ASL